EMBL GEMs Streptomyces jeddahensis G25 2015: Exchange and demand reactions
Organism: Streptomyces jeddahensis G25 2015
233 reactions.

Boundary reactions, extracellular space, both ways: (S)-Propane-1,2-diol; D-Glucose; H2O; 2',3'-Cyclic AMP; 2',3'-Cyclic CMP; 2',3'-Cyclic GMP; 2',3'-Cyclic UMP; 2-Dehydro-D-gluconate; H+; 2 Hydroxymethyl phenol; 2-Phosphoglycolate; L-Leucine; 3'-AMP; 3'-cmp; 3'-GMP; 3 Hydroxyphenylacetic acid; 3-Methylbutanoic acid; 3'-UMP; 4-Hydroxybenzaldehyde; 4-Hydroxybenzoate; L-Alanine; Chloride; Dextrin; Starch; L-Arabinose; L Arabinitol; 4-Aminobutanoate; Acetoacetate; Acetaldehyde; N-Acetyl-D-glucosamine; Acetate; Choline; Phosphate; Acetyl-cystine-bimane; Adenosine; Inosine; Ammonium; Adenine; 2-Oxoglutarate; L-Malate; D-Alanyl-D-alanine; L-Asparagine; D-Alanine; L-Glutamine; Glycine; L-Threonine; L-Arginine; Allantoin; AMP; Maltose; D Arabinose; Fe3+; Arbutin; L-Lysine; Ornithine; L-Aspartate; Arsenite; Arsenate; Potassium; L-Proline; Beta-Alanine; Cellobiose; Methanol; Alpha Methyl D glucoside; Beta Methylglucoside; Bimane; R R 2 3 Butanediol; Butanesulfonate; Butanesulfonate; Butyrate (n-C4:0); Benzyl alcohol; Benzoate; Calcium; Catechol; Cellulose (n=4 repeating units); Choline sulfate; Citrate; Magnesium; Mn2+; Co2+; Zinc; Succinate; Formate; Oxalate; CMP; CO2; Cytosine; Cu2+; Cu+; Cyanate; O2; L-Glutamate; Diacetyl; Deoxyadenosine; DAMP; Decanoate (n-C10:0); DCMP; Deoxycytidine; 2-Dehydro-3-deoxy-D-gluconate; DGMP; Deoxyguanosine; Dihydroxyacetone; D-Lactate; Deoxyribose; D-Serine; DTMP; Celluose (n=500 repeating units, beta-1,4 glc); D-Galacturonate; Hexadecenoate (n-C16:1); Ethanolamine; Ethanesulfonate; Ethanesulfonate; Ethanol; H2; Fe2+; Enterochelin; D-Fructose; Fumarate; D-Galactose; D-Galactonate; Galactitol; D-Glucosamine; D-Gluconate; D Gluconate; D-Glucarate; D-Glucuronate; Beta-1,3/1,4-glucan (Barley, n=1500, Glc beta1->3,4 Glc); Beta-1,3/1,4-glucan (Barley, n=6, Glc beta1->3,4 Glc); Beta-1,3/1,4-glucan (Barley, n=4, Glc beta1->3,4 Glc); Glycerol 3-phosphate; D-Glyceraldehyde; Glycine betaine; Glycolate; Glycerol; GMP; Guanosine; Guanine; Hydrogen sulfide; 3-hydroxycinnamic acid; Protoheme; Hexanesulfonate; L-Histidine; 4-Hydroxyphenylacetate; 3-(3-hydroxy-phenyl)propionate; Hydroquinone; Hypoxanthine; Taurine; Isobutyrate; Isocitrate; L-Isoleucine.
Boundary reactions, extracellular space, both ways: IMP; Myo-Inositol; Isethionic acid; Isethionate; Alpha L Arabinan; Lactose; L-Cysteate; L-Lactate; Laminaribiose; D-Malate; Maltoheptaose; Two linked disacharide pentapeptide murein units (uncrosslinked, middle of chain); Two disacharide linked murein units, pentapeptide crosslinked tetrapeptide (A2pm->D-ala) (middle of chain); Two disacharide linked murein units, pentapeptide corsslinked tripeptide (A2pm->A2pm) (middle of chain); Three linked disacharide pentapeptide murein units (uncrosslinked, middle of chain); Three disacharide linked murein units (pentapeptide crosslinked tetrapeptide (A2pm->D-ala) tetrapeptide corsslinked tetrapeptide (A2pm->D-ala)) (middle of chain); Two disacharide linked murein units, tetrapeptide corsslinked tetrapeptide (A2pm->D-ala) (middle of chain); Three disacharide linked murein units (tetrapeptide crosslinked tetrapeptide (A2pm->D-ala) & tetrapeptide corsslinked tetrapeptide (A2pm->D-ala)) (middle of chain); Two linked disacharide pentapeptide and tetrapeptide murein units (uncrosslinked, middle of chain); Two linked disacharide tetrapeptide murein units (uncrosslinked, middle of chain); Two linked disacharide tetrapeptide and tripeptide murein units (uncrosslinked, middle of chain); Two linked disacharide pentapeptide and tripeptide murein units (uncrosslinked, middle of chain); Melibiose; L-Methionine; Molybdate; Undecaprenyl-diphospho-N-acetylmuramoyl-(N-acetylglucosamine)-L-ala-D-glu-meso-2,6-diaminopimeloyl-D-ala-D-ala; Undecaprenyl diphosphate; Methanesulfonate; NMN; Nitrite; UMP; N Ribosylnicotinamide C11H15N2O5; Nitrate; Nitric oxide; Uridine; Oxaloacetate; Undecaprenyl diphosphate galactose-rhamnose-mannose-abequose-acetyl; Octanoate (n-C8:0); Orotate; Phenylacetic acid; Phthiocerol dimycocerosate A (Mtb); (R)-Pantothenate; Propionate (n-C3:0); L-Prolinylglycine; Putrescine; P-methyltoluene; Pyruvate; Sulfate; Urate; L-Valine; Raffinose; Ribitol; Spermidine; Urea; D-Ribose; L-Rhamnose; Salmochelin-S4; Salicin; D-Sorbitol; Shikimate; Sulfoacetate; Sulfoacetate; D-tartrate; L-tartrate; Toluene; Trehalose; Thiosulfate; Uracil; Vanillate; Xanthine; Xanthosine 5'-phosphate; Xanthosine; Xylan (12 backbone units, 3 glcur side chain); Xylan (4 backbone units, 1 glcur side chain); Xylan (8 backbone units, 2 glcur side chain); Xylotriose; D-Xylose; Xylobiose; L-Xylulose.
Boundary reactions, cytosol, leaves the system: 4-Hydroxy-benzyl alcohol; 5'-deoxyribose; Bis-molybdopterin guanine dinucleotide; Siroheme.